Pathway: Monobactam biosynthesis - Carnobacterium antarcticum
KEGG pathway carc00261
Organism: Carnobacterium antarcticum (Prokaryotes > Bacteria > Bacilli > Carnobacterium)
Derived from the reference map by orthology, which does not show that the pathway is active here.
Class: Metabolism > Biosynthesis of other secondary metabolites

Reactions
L-Aspartate => 4-Phospho-L-aspartate. ATP + L-Aspartate <=> ADP + 4-Phospho-L-aspartate (R00480, EC 2.7.2.4). Catalysed by aspartate kinase: NY10_1122.
Pyruvate + L-Aspartate 4-semialdehyde => (2S,4S)-4-Hydroxy-2,3,4,5-tetrahydrodipicolinate. L-Aspartate 4-semialdehyde + Pyruvate <=> (2S,4S)-4-Hydroxy-2,3,4,5-tetrahydrodipicolinate + H2O (R10147, EC 4.3.3.7). Catalysed by 4-hydroxy-tetrahydrodipicolinate synthase: NY10_289.
(2S,4S)-4-Hydroxy-2,3,4,5-tetrahydrodipicolinate => 2,3,4,5-Tetrahydrodipicolinate. 2,3,4,5-Tetrahydrodipicolinate + NAD+ + H2O <=> (2S,4S)-4-Hydroxy-2,3,4,5-tetrahydrodipicolinate + NADH + H+ (R04198, EC 1.17.1.8). Catalysed by 4-hydroxy-tetrahydrodipicolinate reductase: NY10_385.
(2S,4S)-4-Hydroxy-2,3,4,5-tetrahydrodipicolinate => 2,3,4,5-Tetrahydrodipicolinate. 2,3,4,5-Tetrahydrodipicolinate + NADP+ + H2O <=> (2S,4S)-4-Hydroxy-2,3,4,5-tetrahydrodipicolinate + NADPH + H+ (R04199, EC 1.17.1.8). Catalysed by 4-hydroxy-tetrahydrodipicolinate reductase: NY10_385.

Other genes on the map
NY10_288: Aspartate-semialdehyde dehydrogenase [K00133; EC 1.2.1.11]
